Pathway: Two-component system - Sphingobacterium paramultivorum
KEGG pathway spay02020
Organism: Sphingobacterium paramultivorum (Prokaryotes > Bacteria > Bacteroidota > Sphingobacterium)
The steps and any description are KEGG's general ones. This genome's genes are matched to them by orthology.
Only part of this genome's gene assignments is listed here.
Class: Environmental Information Processing > Signal transduction

Two-component signal transduction systems enable bacteria to sense, respond, and adapt to changes in their environment or in their intracellular state. Each two-component system consists of a sensor protein-histidine kinase (HK) and a response regulator (RR). In the prototypical two-component pathway, the sensor HK phosphorylates its own conserved His residue in response to a signal(s) in the environment. Subsequently, the phosphoryl group of HK is transferred onto a specific Asp residue on the RR. The activated RR can then effect changes in cellular physiology, often by regulating gene expression. Two-component pathways thus often enable cells to sense and respond to stimuli by inducing changes in transcription.

Genes:
rpoN (HS960_03030): RNA polymerase sigma-54 factor [K03092]
